L-proline biosynthesis in Candidatus Nitrosoglobus terrae

Class: Amino-acid biosynthesis. Proteins placed by automatic annotation (unreviewed entries).

Sub-pathway: L-glutamate 5-semialdehyde from L-glutamate
Step 1 of 2: glutamate 5-kinase (EC 2.7.2.11). Genes: proB (TAO_0057, A0A1Q2SJX6)
  L-glutamate + ATP = L-glutamyl 5-phosphate + ADP [RHEA:14877]
Step 2 of 2: glutamate-5-semialdehyde dehydrogenase (EC 1.2.1.41). Genes: proA (TAO_0533, A0A1Q2SLB1)
  L-glutamate 5-semialdehyde + phosphate + NADP(+) = L-glutamyl 5-phosphate + NADPH + H(+) [RHEA:19541]

Sub-pathway: L-proline from L-glutamate 5-semialdehyde
Step 1 of 1: pyrroline-5-carboxylate reductase (EC 1.5.1.2). Genes: proC (TAO_0075, A0A1Q2SJY1)
  L-proline + NAD(+) = (S)-1-pyrroline-5-carboxylate + NADH + 2 H(+) [RHEA:14105]
  L-proline + NADP(+) = (S)-1-pyrroline-5-carboxylate + NADPH + 2 H(+) [RHEA:14109]
